A KEGG organism pathway
Organism: Danio rerio (zebrafish) (Eukaryotes > Animals > Fishes > Cypriniformes)
Projected from a reference pathway through KEGG orthologs, so not all of it need apply to this organism.

[Reaction sequence 1]
Step 1: Lactosylceramide => Lc3Cer. UDP-N-acetyl-D-glucosamine + Lactosylceramide <=> UDP + Lc3Cer (R05971, EC 2.4.1.206). Catalysed by beta-1,3-N-acetylglucosaminyltransferase 5: b3gnt5a (336526), b3gnt5b (791470).
Step 2: Lc3Cer => Lc4Cer. UDP-D-galactose + Lc3Cer <=> UDP + Lc4Cer (R06006, EC 2.4.1.86). Catalysed by beta-1,3-galactosyltransferase 1: b3galt1a (559521), b3galt1b (571003); beta-1,3-galactosyltransferase 2: b3galt8 (100003996), 100331460, 100536819, 100537407, 101882239, b3galt2 (404633), b4galt3 (561756), beta-1 (565422), si:dkeyp-98a7.1 (796449), b3galt11 (798206), b3galt10.1 (798349).

[Further reactions]
Lc3Cer => Paragloboside. UDP-D-galactose + Lc3Cer <=> UDP + Paragloboside (R05977, EC 2.4.1.275, 2.4.1.-). Catalysed by beta-1,4-galactosyltransferase 1: b4galt1 (550425), b4galt1l (768123); beta-1,4-galactosyltransferase 2: b4galt2 (100148828); beta-1,4-galactosyltransferase 3: si:dkey-199f5.8 (556544), b4galt3; beta-1,4-galactosyltransferase 4: b4galt4 (492760).
Lc4Cer => 3'-isoLM1. CMP-N-acetylneuraminate + Lc4Cer <=> CMP + 3'-isoLM1 (R06153, EC 2.4.3.6). Catalysed by N-acetyllactosaminide alpha-2,3-sialyltransferase (sialyltransferase 6): st3gal3a (393326), st3gal3b (407659); beta-galactoside alpha-2,3-sialyltransferase (sialyltransferase 4C): st3gal4 (504044).
Paragloboside => nLc5Cer. UDP-N-acetyl-D-glucosamine + Paragloboside <=> UDP + nLc5Cer (R05975, EC 2.4.1.149). Catalysed by N-acetyllactosaminide beta-1,3-N-acetylglucosaminyltransferase: si:dkey-175m17.6 (100007286), b3gnt2a (405766), si:dkey-160o24.3 (558930), b3gnt2b (793362); beta-1,3-N-acetylglucosaminyltransferase 3: b3gnt3.2 (100002020), b3gnt3.4 (561172).
nLc5Cer => nLc6Cer. UDP-D-galactose + nLc5Cer <=> UDP + nLc6Cer (R06033, EC 2.4.1.-). Catalysed by beta-1,4-galactosyltransferase 1: b4galt1, b4galt1l; beta-1,4-galactosyltransferase 3: si:dkey-199f5.8, b4galt3; beta-1,4-galactosyltransferase 4: b4galt4.
nLc6Cer => nLc7Cer. UDP-N-acetyl-D-glucosamine + nLc6Cer <=> UDP + nLc7Cer (R05974, EC 2.4.1.149). Catalysed by N-acetyllactosaminide beta-1,3-N-acetylglucosaminyltransferase: si:dkey-175m17.6, b3gnt2a, si:dkey-160o24.3, b3gnt2b; beta-1,3-N-acetylglucosaminyltransferase 3: b3gnt3.2, b3gnt3.4.
VI2Fuc-nLc6 => (Gal)3 (Glc)1 (GlcNAc)2 (LFuc)2 (Cer)1. GDP-L-fucose + VI2Fuc-nLc6 <=> GDP + G00081 (R06076, EC 2.4.1.152). Catalysed by 4-galactosyl-N-acetylglucosaminide 3-alpha-L-fucosyltransferase: fut9b.5 (100093713), zgc:165582 (100124609), fut9d (503885), ft2 (792063), fut9a (796410).
(Gal)3 (Glc)1 (GlcNAc)2 (LFuc)2 (Cer)1 => Trifucosyl Lewis y. GDP-L-fucose + G00081 <=> GDP + Trifucosyl Lewis y (R06227, EC 2.4.1.152). Catalysed by 4-galactosyl-N-acetylglucosaminide 3-alpha-L-fucosyltransferase: fut9b.5, zgc:165582, fut9d, ft2, fut9a.
nLc6Cer => V3Fuc-nLc6Cer. GDP-L-fucose + nLc6Cer <=> GDP + V3Fuc-nLc6Cer (R06038, EC 2.4.1.152). Catalysed by 4-galactosyl-N-acetylglucosaminide 3-alpha-L-fucosyltransferase: fut9b.5, zgc:165582, fut9d, ft2, fut9a.
V3Fuc-nLc6Cer => V3Fuc,III3Fuc-nLc6Cer. GDP-L-fucose + V3Fuc-nLc6Cer <=> GDP + V3Fuc,III3Fuc-nLc6Cer (R06221, EC 2.4.1.152). Catalysed by 4-galactosyl-N-acetylglucosaminide 3-alpha-L-fucosyltransferase: fut9b.5, zgc:165582, fut9d, ft2, fut9a.
nLc6Cer => III3Fuc-nLc6Cer. GDP-L-fucose + nLc6Cer <=> GDP + III3Fuc-nLc6Cer (R06230, EC 2.4.1.152). Catalysed by 4-galactosyl-N-acetylglucosaminide 3-alpha-L-fucosyltransferase: fut9b.5, zgc:165582, fut9d, ft2, fut9a.
IV2Fuc-nLc4Cer => III3,IV2Fuc-nLc4Cer. GDP-L-fucose + IV2Fuc-nLc4Cer <=> GDP + III3,IV2Fuc-nLc4Cer (R06095, EC 2.4.1.152). Catalysed by 4-galactosyl-N-acetylglucosaminide 3-alpha-L-fucosyltransferase: fut9b.5, zgc:165582, fut9d, ft2, fut9a.
Paragloboside => III3Fuc-nLc4Cer. GDP-L-fucose + Paragloboside <=> GDP + III3Fuc-nLc4Cer (R06025, EC 2.4.1.152). Catalysed by 4-galactosyl-N-acetylglucosaminide 3-alpha-L-fucosyltransferase: fut9b.5, zgc:165582, fut9d, ft2, fut9a.
Sialyl-3-paragloboside => IV3NeuAc,III3Fuc-nLc4Cer. GDP-L-fucose + Sialyl-3-paragloboside <=> GDP + IV3NeuAc,III3Fuc-nLc4Cer (R06075, EC 2.4.1.-). Catalysed by galactoside alpha-1,3-fucosyltransferase 7: zmp:0000001132 (100333727), fut7 (562250).
nLc8Cer => (Gal)4 (Glc)1 (GlcNAc)3 (LFuc)1 (Cer)1. GDP-L-fucose + nLc8Cer <=> GDP + G00084 (R06039, EC 2.4.1.152). Catalysed by 4-galactosyl-N-acetylglucosaminide 3-alpha-L-fucosyltransferase: fut9b.5, zgc:165582, fut9d, ft2, fut9a.
(Gal)4 (Glc)1 (GlcNAc)3 (LFuc)1 (Cer)1 => (Gal)4 (Glc)1 (GlcNAc)3 (LFuc)2 (Cer)1. GDP-L-fucose + G00084 <=> GDP + G00085 (R06222, EC 2.4.1.152). Catalysed by 4-galactosyl-N-acetylglucosaminide 3-alpha-L-fucosyltransferase: fut9b.5, zgc:165582, fut9d, ft2, fut9a.
(Gal)4 (Glc)1 (GlcNAc)3 (LFuc)2 (Cer)1 => (Gal)4 (Glc)1 (GlcNAc)3 (LFuc)3 (Cer)1. GDP-L-fucose + G00085 <=> GDP + G00086 (R06224, EC 2.4.1.152). Catalysed by 4-galactosyl-N-acetylglucosaminide 3-alpha-L-fucosyltransferase: fut9b.5, zgc:165582, fut9d, ft2, fut9a.

[Compounds on the reference map, across all species]
Lc3Cer; Lc4Cer; (Gal)3 (Glc)1 (GlcNAc)1 (Cer)1; Type IB glycolipid; BLeb glycolipid; Type IA glycolipid; ALeb glycolipid; IV2Fuc-Lc4Cer; IV2Fuc,III4Fuc-Lc4Cer; Fuc-Lc4Cer; 3'-isoLM1; Fuc-3'-isoLM1; Paragloboside; IV3Gala-nLc4-Cer; Type II B antigen; Type II A antigen; IV2Fuc-nLc4Cer; III3,IV2Fuc-nLc4Cer; Gal-TypeIIA glycolipid; Type IIIH glycolipid; Type IIIA glycolipid; III3Fuc-nLc4Cer; Sialyl-6-paragloboside; Sialyl-3-paragloboside; IV3NeuAc,III3Fuc-nLc4Cer; 3',8'-LD1; nLc5Cer; nLc6Cer; nLc7Cer; nLc8Cer; VI2Fuc-nLc6; (Gal)3 (GalNAc)1 (Glc)1 (GlcNAc)2 (LFuc)1 (Cer)1; (Gal)4 (GalNAc)1 (Glc)1 (GlcNAc)2 (LFuc)1 (Cer)1; (Gal)4 (GalNAc)1 (Glc)1 (GlcNAc)2 (LFuc)2 (Cer)1; Type IIIAb; III3Fuc-nLc6Cer; (Gal)3 (Glc)1 (GlcNAc)3 (Cer)1; iso-nLc8Cer; (Gal)4 (Glc)1 (GlcNAc)3 (LFuc)2 (Cer)1; (Gal)6 (Glc)1 (GlcNAc)3 (LFuc)2 (Cer)1; (Gal)3 (Glc)1 (GlcNAc)2 (LFuc)2 (Cer)1; Trifucosyl Lewis y; (Gal)4 (Glc)1 (GlcNAc)2 (LFuc)1 (Cer)1; (Gal)4 (Glc)1 (GlcNAc)3 (LFuc)1 (Cer)1; (Gal)4 (Glc)1 (GlcNAc)3 (LFuc)2 (Cer)1; (Gal)4 (Glc)1 (GlcNAc)3 (LFuc)3 (Cer)1; VI6NeuAc-nLc6Cer; VI3NeuAc-nLc6Cer; V3Fuc-nLc6Cer; V3Fuc,III3Fuc-nLc6Cer; (Gal)3 (Glc)1 (GlcNAc)2 (LFuc)1 (Neu5Ac)1 (Cer)1; Lactosylceramide

The pathway described above: Glycosphingolipid biosynthesis - lacto and neolacto series - Danio rerio (zebrafish)
KEGG pathway dre00601
Class: Metabolism > Glycan biosynthesis and metabolism

[Modules complete in this genome]
Glycosphingolipid biosynthesis, lacto-series, LacCer => Lc4Cer (M00070)
Glycosphingolipid biosynthesis, neolacto-series, LacCer => nLc4Cer (M00071)
